One subsystem of EMBL GEMs Collimonas pratensis Ter91, a genome-scale metabolic model of Collimonas pratensis Ter91: 3 reactions and 1 gene.
The model file names no subsystems; reactions are grouped by the subsystem or pathway that their identifiers have in BiGG, VMH, KEGG or MetaCyc, so a group may be only a fragment of its pathway.

reaction | equation | compartment | EC | gene rule | PMID
FmnRD dependent monooxygenase  methanesulfonate | Methanesulfonate + O2 + Flavin mononucleotide reduced => Formaldehyde + FMN + H+ + H2O + Sulfite | cytosol | - | WP_061935919.1 | -
FMN dependent monooxygenase  hexanesulfonate | O2 + Flavin mononucleotide reduced + Hexanesulfonate => FMN + H+ + H2O + Sulfite + Hexanal | cytosol | - | WP_061935919.1 | -
FMN dependent monooxygenase  taurine | O2 + Taurine + Flavin mononucleotide reduced => FMN + H+ + H2O + Sulfite + Aminoacetaldehyde | cytosol | - | WP_061935919.1 | -

Subsystem: Phosphate and sulfur